Trehalose biosynthesis in Maridesulfovibrio gilichinskyi

Class: Glycan biosynthesis. Proteins placed by automatic annotation (unreviewed entries).

Other members. Genes: SAMN06295933_1496 (A0A1X7D0L3)
